A KEGG organism pathway
Organism: Comamonas endophytica (Prokaryotes > Bacteria > Betaproteobacteria > Comamonas)
Derived from the reference map by orthology, which does not show that the pathway is active here.

## Genes
nth (M9799_01935): endonuclease III [K10773; EC 3.2.2.-, 4.2.99.18]
M9799_09505: uracil-DNA glycosylase [K03648; EC 3.2.2.27]
mutY (M9799_04980): A/G-specific adenine glycosylase [K03575; EC 3.2.2.31]
M9799_18115: DNA-3-methyladenine glycosylase [K03652; EC 3.2.2.21]
mutM (M9799_04985): bifunctional DNA-formamidopyrimidine glycosylase/DNA-(apurinic or apyrimidinic site) lyase [K10563; EC 3.2.2.23, 4.2.99.18]
M9799_12655: 3-methyladenine DNA glycosylase 2 [K01247; EC 3.2.2.21]
M9799_13710: DNA-3-methyladenine glycosylase [K01247; EC 3.2.2.21]
M9799_04905: TIGR03915 family putative DNA repair protein [K21929; EC 3.2.2.27]
M9799_09160: hypothetical protein [K21929; EC 3.2.2.27]
xth (M9799_03255): exodeoxyribonuclease III [K01142; EC 3.1.11.2]
M9799_07520: exodeoxyribonuclease III [K01142; EC 3.1.11.2]
polA (M9799_04505): DNA polymerase I [K02335; EC 2.7.7.7]
recJ (M9799_04865): single-stranded-DNA-specific exonuclease RecJ [K07462; EC 3.1.-.-]
ligA (M9799_16630): NAD-dependent DNA ligase LigA [K01972; EC 6.5.1.2]

Name of this pathway: Base excision repair - Comamonas endophytica
KEGG pathway cenp03410
Class: Genetic Information Processing > Replication and repair

Base excision repair (BER) is the predominant DNA damage repair pathway for the processing of small base lesions, derived from oxidation and alkylation damages. BER is normally defined as DNA repair initiated by lesion-specific DNA glycosylases and completed by either of the two sub-pathways: short-patch BER where only one nucleotide is replaced and long-patch BER where 2-13 nucleotides are replaced. Each sub-pathway of BER relies on the formation of protein complexes that assemble at the site of the DNA lesion and facilitate repair in a coordinated fashion. This process of complex formation appears to provide an increase in specificity and efficiency to the BER pathway, thereby facilitating the maintenance of genome integrity by preventing the accumulation of highly toxic repair intermediates.
